One subsystem of EMBL GEMs Streptacidiphilus melanogenes NBRC 103184, a genome-scale metabolic model of Streptacidiphilus melanogenes NBRC 103184: 3 reactions and 6 genes.
The model file names no subsystems; reactions are grouped by the subsystem or pathway that their identifiers have in BiGG, VMH, KEGG or MetaCyc, so a group may be only a fragment of its pathway.

reaction | equation | compartment | EC | gene rule | PMID
L-alanine dehydrogenase | L-Alanine + H2O + NAD+ => H+ + NADH + Ammonium + Pyruvate | cytosol | 1.4.1.1 | WP_042388818.1 | -
Ornithine transacetylase | N2-Acetyl-L-ornithine + L-Glutamate <=> N-Acetyl-L-glutamate + Ornithine | cytosol | 2.3.1.35 | WP_042382883.1 or WP_042384769.1 or WP_042387263.1 | -
Phenylacetate-CoA ligase (indoleacetate) | ATP + CoA + Indole 3 acetate => AMP + Diphosphate + S-2-(indol-3-yl)acetyl-CoA | cytosol | - | WP_042377574.1 or WP_042377575.1 | -

Subsystem: Amino Acid Metabolism